EMBL GEMs Demequina salsinemoris NBRC 105323: Nucleotide Metabolism
Organism: Demequina salsinemoris NBRC 105323
3 reactions and 3 genes.
The model file names no subsystems; reactions are grouped by the subsystem or pathway that their identifiers have in BiGG, VMH, KEGG or MetaCyc, so a group may be only a fragment of its pathway.

reaction | equation | compartment | EC | gene rule | PMID
Adenylate kinase (Inorganic triphosphate) | AMP + Inorganic triphosphate <-> ADP + Diphosphate | cytosol | 2.7.4.3 | WP_062200768.1 | -
CMP deaminase | CMP + H+ + H2O -> Ammonium + UMP | cytosol | 3.5.4.12 | WP_062202348.1 | -
CTP synthase  NH3 | ATP + Ammonium + UTP -> ADP + CTP + 2 H+ + Phosphate | cytosol | 6.3.4.2 | WP_083979880.1 | -